# Carbapenem biosynthesis - Desulfosarcina widdelii
KEGG pathway dwd00332
Organism: Desulfosarcina widdelii (Prokaryotes > Bacteria > Thermodesulfobacteriota > Desulfosarcina)
Projected from a reference pathway through KEGG orthologs, so not all of it need apply to this organism.
Class: Metabolism > Biosynthesis of other secondary metabolites

Carbapenems are broad-spectrum beta-lactam antibiotics, which are often considered as the antibiotics of last resort. A naturally occurring carbapenem, thienamycin, was first discovered in Streptomyces cattleya. This diagram shows how a simple carbapenem, carbapenem-3-carboxylate, is synthesized from malonyl-CoA and pyrroline-5-carboxylate. For structurally complex carbapenems, such as thienamycin, olivanic acid, epi-thienamycin and carbapenems of the OA-6129 group, uncertainty remains about the mechanism and timing for the inversion of the C-5 carbapenam bridgehead, the desaturation of the C-2/C-3 bond and the attachment of the C-2 and C-6 side chains.

Reactions
L-Glutamate => L-Glutamyl 5-phosphate. ATP + L-Glutamate <=> ADP + L-Glutamyl 5-phosphate (R00239, EC 2.7.2.11). Catalysed by glutamate 5-kinase: proB (DSCW_54150).
L-Glutamyl 5-phosphate => L-Glutamate 5-semialdehyde. L-Glutamate 5-semialdehyde + Orthophosphate + NADP+ <=> L-Glutamyl 5-phosphate + NADPH + H+ (R03313, EC 1.2.1.41). Catalysed by glutamate-5-semialdehyde dehydrogenase: proA (DSCW_54160).

Compounds on the reference map, across all species
CoA; L-Glutamate; Malonyl-CoA; L-Proline; Pantetheine; Pantetheine 4'-phosphate; L-Glutamate 5-semialdehyde; L-Glutamyl 5-phosphate; (S)-1-Pyrroline-5-carboxylate; Thienamycin; (5R)-Carbapen-2-em-3-carboxylate; Epithienamycin E; (2S,5S)-trans-Carboxymethylproline; (3S,5S)-Carbapenam-3-carboxylic acid; 8-Dehydroxythienamycin; Northienamycin; PS-5; OA-6129 B1; OA-6129 B2; N-Acetylthienamycin; Epithienamycin F; OA-6129 A; OA-6129 C; MM 4550; Deacetylepithienamycin F; C20818; C20819; 2,3-Dihydrothienamycin; C20821; C20822; C20823; (2R,3R,5R)-2-(S-Pantetheinyl)-carbapenam-3-carboxylate; (2R,3R,5S,6R)-6-(Methyl)-2-(S-pantetheinyl)-carbapenam-3-carboxylate; (2R,3R,5S,6R)-6-(Ethyl)-2-(S-pantetheinyl)-carbapenam-3-carboxylate; C23073

Related pathways
Arginine and proline metabolism
